Exchange and demand reactions in Nitrosospira briensis C 128
Subsystem of EMBL GEMs Nitrosospira briensis C 128, a genome-scale metabolic model of Nitrosospira briensis C 128. It holds 107 reactions.

Boundary reactions, extracellular space, both ways: D-Glucose; H2O; H+; L-Leucine; 3-Methylbutanoic acid; L-alanine-D-glutamate-meso-2,6-diaminoheptanedioate; 4-Aminobenzoate; Chloride; Dextrin; Acetaldehyde; Acetate; Phosphate; Ammonium; L-Malate; D-Alanyl-D-alanine; D-Alanine; L-Arginine; Allantoin; Fe3+; L-Lysine; Ornithine; L-Aspartate; Potassium; Methanol; Butyrate (n-C4:0); Benzyl alcohol; Benzoate; Calcium; 1,5-Diaminopentane; Citrate; Magnesium; Mn2+; Co2+; Zinc; Succinate; Formate; Oxalate; CO2; Coenzyme A; Cu2+; O2; L-Glutamate; Dodecanoate (n-C12:0); Dimethyl sulfide; Dimethyl sulfoxide; Hexadecanoate (n-C16:0); Hexadecenoate (n-C16:1); Octadecanoate (n-C18:0); Octadecenoate (n-C18:1); Tetradecanoate (n-C14:0); Ethanolamine; Ethanol; H2; Fe2+; Enterochelin; Fe-enterobactin; Folate; Fumarate; Sn-Glycero-3-phosphoethanolamine; D-Gluconate; D-Glucarate; D-Glucuronate; Glycerol; Guanine; Hydrogen sulfide; 4-Hydroxyphenylacetate; Hypoxanthine; Hexanoate (n-C6:0); Isobutyrate; L-Isoleucine; Myo-Inositol; Maltoheptaose; Molybdate; Methanesulfonate; Nitrite; Nitrate; Undecaprenyl diphosphate galactose-rhamnose-mannose-abequose-acetyl; Phenylacetic acid; (R)-Pantothenate; Propionate (n-C3:0); Phenylpropanoate; L-Prolinylglycine; Putrescine; Pyruvate; Sulfate; L-Valine; Spermidine; Urea; Salmochelin-S4-Fe-III; Salmochelin-S4; Sulfite; Sulfur; Thymine; Toluene; Trehalose; Thiosulfate; Tetradecenoate (n-C14:1); Xanthine; Xanthosine.

Boundary reactions, cytosol, leaves the system: 2-Octaprenyl-6-hydroxyphenol; P-Cresol; 4-Hydroxy-benzyl alcohol; 5'-deoxyribose; Heme O; Lipoate (protein bound); Molybdate; Siroheme.